Lipid IV(A) biosynthesis in Zizania palustris

Class: Glycolipid biosynthesis. Proteins placed by automatic annotation (unreviewed entries).

Other members. Genes: GUJ93_ZPchr0013g34504 (A0A8J5WRZ4)
